Organism: Zostera marina
Source: MapMan bin assignment (PLAZA 5.0)

Genes assigned to this bin (1):
- Zosma06g29310

MapMan bin: Photosynthesis > calvin cycle > triosephosphate isomerase
Identifier: 1.2.4
Parent bin: Photosynthesis > calvin cycle
